Regulon: KN541313.1_FG004 targets
Species: Oryza longistaminata
Database: PlantRegMap
Method: promoter scan with the factor's binding motif, no further support

Genes with the motif in their promoter (96):
KN539133.1_FG004, AMDW01033844.1_FG001, KN542738.1_FG001, KN541501.1_FG001, AMDW01128764.1_FG001, KN538912.1_FG011, KN538998.1_FG002, KN541613.1_FG002, KN539215.1_FG004, KN538813.1_FG015, KN538706.1_FG026, KN538846.1_FG005, KN539286.1_FG008, AMDW01030196.1_FG001, KN540312.1_FG002, KN543504.1_FG001, KN541409.1_FG002, KN541048.1_FG003, KN539380.1_FG008, KN541872.1_FG002, KN539711.1_FG002, KN538927.1_FG008, KN539753.1_FG001, KN540055.1_FG001, KN539870.1_FG001,
KN539070.1_FG012, KN538736.1_FG001, KN538816.1_FG039, AMDW01033687.1_FG001, KN539267.1_FG017, KN539538.1_FG001, KN538707.1_FG030, KN541257.1_FG002, KN539828.1_FG011, KN539380.1_FG003, KN538888.1_FG001, KN539001.1_FG005, AMDW01019661.1_FG001, KN539784.1_FG005, KN541420.1_FG003, KN539558.1_FG001, KN539042.1_FG019, KN540710.1_FG003, KN543600.1_FG001, AMDW01037899.1_FG001, KN538946.1_FG002, KN538720.1_FG056, AMDW01038735.1_FG001, KN541399.1_FG003, KN541010.1_FG001,
KN541422.1_FG001, KN540642.1_FG001, KN539658.1_FG005, KN546471.1_FG001, KN539109.1_FG014, AMDW01015013.1_FG001, KN539189.1_FG006, KN541219.1_FG001, KN538694.1_FG008, KN538853.1_FG003, AMDW01026899.1_FG001, KN541442.1_FG001, KN539465.1_FG008, KN540526.1_FG004, KN539872.1_FG002, KN539008.1_FG005, KN539620.1_FG003, KN539058.1_FG004, KN542279.1_FG001, KN538682.1_FG215, KN540185.1_FG005, KN538790.1_FG004, KN540890.1_FG003, KN538682.1_FG063, KN538945.1_FG015,
KN538688.1_FG040, KN538870.1_FG004, KN539727.1_FG001, KN538682.1_FG208, KN542476.1_FG002, KN539379.1_FG005, KN540148.1_FG004, KN540388.1_FG002, KN539119.1_FG010, KN539169.1_FG014, KN538993.1_FG005, KN543874.1_FG001, KN539103.1_FG005, KN538923.1_FG006, KN544806.1_FG001, KN539927.1_FG008, KN548827.1_FG001, AMDW01039545.1_FG001, KN538985.1_FG007, AMDW01039876.1_FG001, KN538832.1_FG006
